menaquinol-6 biosynthesis in Paragemmobacter aquarius
Subsystem of Gemmobacter-aquarius (paromita98/RECONSTRUCTION-OF-GENOME-SCALE-METABOLIC-MODEL), a genome-scale metabolic model of Paragemmobacter aquarius. It holds 3 reactions and 1 gene.

- S-Adenosyl-L-methionine + Demethylphylloquinone -> H+ + S-Adenosyl-homocysteine + Vitamin K1 in the cytosol. rxn04674 (EC 2.1.1.163), encoded by NZ_CP028918_1_3691694_3690951.
- S-Adenosyl-L-methionine + 2-Demethylmenaquinol 8 -> H+ + S-Adenosyl-homocysteine + Menaquinol 8 in the cytosol. S-adenosylmethione:2-demthylmenaquinole methyltransferase (menaquinone 8) (EC 2.1.1.163), encoded by NZ_CP028918_1_3691694_3690951.
- S-Adenosyl-L-methionine + 2-[(2E,6E,10E,14E,18E)-3,7,11,15,19,23-hexamethyltetracosa-2,6,10,14,18,22-hexaen-1-yl]naphthalene-1,4-diol -> H+ + S-Adenosyl-homocysteine + Menaquinol6 in the cytosol. RXN-9220 (EC 2.1.1.163), encoded by NZ_CP028918_1_3691694_3690951.